Organism: Zoysia japonica ssp. nagirizaki
Source: MapMan bin assignment (PLAZA 5.0)

Genes assigned to this bin (1):
- Zjn_sc00035.1.g00590.1.sm.mkhc

MapMan bin: Cell cycle organisation > DNA replication > endoreduplication > somatic DNA topoisomerase VI complex > subunit TOP6B
Identifier: 13.2.6.1.2
Parent bin: Cell cycle organisation > DNA replication > endoreduplication > somatic DNA topoisomerase VI complex
